# Glycolysis / Gluconeogenesis - Flavobacterium nackdongense
KEGG pathway fnk00010
Organism: Flavobacterium nackdongense (Prokaryotes > Bacteria > Bacteroidota > Flavobacterium)
Derived from the reference map by orthology, which does not show that the pathway is active here.
Class: Metabolism > Carbohydrate metabolism

Glycolysis is the process of converting glucose into pyruvate and generating small amounts of ATP (energy) and NADH (reducing power). It is a central pathway that produces important precursor metabolites: six-carbon compounds of glucose-6P and fructose-6P and three-carbon compounds of glycerone-P, glyceraldehyde-3P, glycerate-3P, phosphoenolpyruvate, and pyruvate. Acetyl-CoA, another important precursor metabolite, is produced by oxidative decarboxylation of pyruvate. When the enzyme genes of this pathway are examined in completely sequenced genomes, the reaction steps of three-carbon compounds from glycerone-P to pyruvate form a conserved core module, which is found in almost all organisms and which sometimes contains operon structures in bacterial genomes. Gluconeogenesis is a synthesis pathway of glucose from noncarbohydrate precursors. It is essentially a reversal of glycolysis with minor variations of alternative paths.

Glycolysis (Embden-Meyerhof pathway), glucose => pyruvate (module M00001, complete in this genome)
1) alpha-D-Glucose => alpha-D-Glucose 6-phosphate. ATP + alpha-D-Glucose <=> ADP + alpha-D-Glucose 6-phosphate (R01786, EC 2.7.1.2). Catalysed by glucokinase: E1750_03430.
2) alpha-D-Glucose 6-phosphate <=> D-Fructose 6-phosphate (R13199, EC 5.3.1.9). Catalysed by glucose-6-phosphate isomerase: E1750_11795.
3) D-Fructose 6-phosphate => D-Fructose 1,6-bisphosphate. ATP + D-Fructose 6-phosphate <=> ADP + D-Fructose 1,6-bisphosphate (R00756, EC 2.7.1.11). Catalysed by 6-phosphofructokinase 1: pfkA (E1750_16375); ATP-dependent phosphofructokinase / diphosphate-dependent phosphofructokinase: E1750_06295.
4) D-Fructose 1,6-bisphosphate <=> Glycerone phosphate + D-Glyceraldehyde 3-phosphate (R01068, EC 4.1.2.13). Catalysed by fructose-bisphosphate aldolase, class II: fbaA (E1750_08720).
5) Glycerone phosphate <=> D-Glyceraldehyde 3-phosphate. D-Glyceraldehyde 3-phosphate <=> Glycerone phosphate (R01015, EC 5.3.1.1). Catalysed by triosephosphate isomerase (TIM): E1750_05030.
6) D-Glyceraldehyde 3-phosphate <=> 3-Phospho-D-glyceroyl phosphate. D-Glyceraldehyde 3-phosphate + Orthophosphate + NAD+ <=> 3-Phospho-D-glyceroyl phosphate + NADH + H+ (R01061, EC 1.2.1.12). Catalysed by glyceraldehyde 3-phosphate dehydrogenase (phosphorylating): gap (E1750_04510), gap (E1750_16380).
7) 3-Phospho-D-glyceroyl phosphate <=> 3-Phospho-D-glycerate. ATP + 3-Phospho-D-glycerate <=> ADP + 3-Phospho-D-glyceroyl phosphate (R01512, EC 2.7.2.3). Catalysed by phosphoglycerate kinase: E1750_10535.
8) 3-Phospho-D-glycerate <=> 2-Phospho-D-glycerate. 2-Phospho-D-glycerate <=> 3-Phospho-D-glycerate (R01518, EC 5.4.2.12). Catalysed by 2,3-bisphosphoglycerate-independent phosphoglycerate mutase: E1750_08175.
9) 2-Phospho-D-glycerate <=> Phosphoenolpyruvate. 2-Phospho-D-glycerate <=> Phosphoenolpyruvate + H2O (R00658, EC 4.2.1.11). Catalysed by enolase 1/2/3: E1750_13545.
10) Phosphoenolpyruvate => Pyruvate. ATP + Pyruvate <=> ADP + Phosphoenolpyruvate (R00200, EC 2.7.1.40). Catalysed by pyruvate kinase: E1750_00790, pyk (E1750_11835).

Gluconeogenesis, oxaloacetate => fructose-6P (module M00003, complete in this genome)
1) Oxaloacetate => Phosphoenolpyruvate. ATP + Oxaloacetate <=> ADP + Phosphoenolpyruvate + CO2 (R00341, EC 4.1.1.49). Catalysed by phosphoenolpyruvate carboxykinase (ATP): pckA (E1750_02245).
2) Phosphoenolpyruvate <=> 2-Phospho-D-glycerate. Reaction R00658 (E1750_13545), as in step 9 of module M00001.
3) 2-Phospho-D-glycerate <=> 3-Phospho-D-glycerate. Reaction R01518 (E1750_08175), as in step 8 of module M00001.
4) 3-Phospho-D-glycerate <=> 3-Phospho-D-glyceroyl phosphate. Reaction R01512 (E1750_10535), as in step 7 of module M00001.
5) 3-Phospho-D-glyceroyl phosphate <=> D-Glyceraldehyde 3-phosphate. Reaction R01061 (gap), as in step 6 of module M00001.
6) D-Glyceraldehyde 3-phosphate <=> Glycerone phosphate. Reaction R01015 (E1750_05030), as in step 5 of module M00001.
7) Glycerone phosphate + D-Glyceraldehyde 3-phosphate <=> D-Fructose 1,6-bisphosphate. Reaction R01068 (fbaA), as in step 4 of module M00001.
8) D-Fructose 1,6-bisphosphate => D-Fructose 6-phosphate. D-Fructose 1,6-bisphosphate + H2O <=> D-Fructose 6-phosphate + Orthophosphate (R00762, EC 3.1.3.11). Catalysed by fructose-1,6-bisphosphatase I: E1750_12800.

Pyruvate oxidation, pyruvate => acetyl-CoA (module M00307, complete in this genome)
1) Pyruvate + Thiamin diphosphate => 2-(alpha-Hydroxyethyl)thiamine diphosphate. Pyruvate + Thiamin diphosphate <=> 2-(alpha-Hydroxyethyl)thiamine diphosphate + CO2 (R00014, EC 1.2.4.1). Catalysed by pyruvate dehydrogenase E1 component subunit alpha: pdhA (E1750_07560); pyruvate dehydrogenase E1 component subunit beta: E1750_08650.
2) 2-(alpha-Hydroxyethyl)thiamine diphosphate + Enzyme N6-(lipoyl)lysine <=> [Dihydrolipoyllysine-residue acetyltransferase] S-acetyldihydrolipoyllysine + Thiamin diphosphate (R03270, EC 1.2.4.1). Catalysed by pyruvate dehydrogenase E1 component subunit alpha: pdhA; pyruvate dehydrogenase E1 component subunit beta: E1750_08650.
3) [Dihydrolipoyllysine-residue acetyltransferase] S-acetyldihydrolipoyllysine <=> Acetyl-CoA + Enzyme N6-(dihydrolipoyl)lysine. Acetyl-CoA + Enzyme N6-(dihydrolipoyl)lysine <=> CoA + [Dihydrolipoyllysine-residue acetyltransferase] S-acetyldihydrolipoyllysine (R02569, EC 2.3.1.12). Catalysed by pyruvate dehydrogenase E2 component (dihydrolipoyllysine-residue acetyltransferase): E1750_07565.
- Alternative to steps 1-3: Pyruvate => Acetyl-CoA. Pyruvate + CoA + NAD+ <=> Acetyl-CoA + CO2 + NADH + H+ (R00209, EC 1.2.1.104). Catalysed by pyruvate dehydrogenase E1 component subunit alpha: pdhA; pyruvate dehydrogenase E1 component subunit beta: E1750_08650; dihydrolipoyl dehydrogenase: lpdA (E1750_00475), lpdA (E1750_03695); pyruvate dehydrogenase E2 component (dihydrolipoyllysine-residue acetyltransferase): E1750_07565. Alternatively: 2 Reduced ferredoxin + Acetyl-CoA + CO2 + 2 H+ <=> 2 Oxidized ferredoxin + Pyruvate + CoA (R01196, EC 1.2.7.1, 1.2.7.11). Catalysed by 2-oxoglutarate/2-oxoacid ferredoxin oxidoreductase subunit alpha: E1750_15765, vorB (E1750_16615); 2-oxoglutarate/2-oxoacid ferredoxin oxidoreductase subunit beta: E1750_15760, E1750_16620; pyruvate-ferredoxin/flavodoxin oxidoreductase: nifJ (E1750_15775). Alternatively: Pyruvate + CoA + Oxidized flavodoxin <=> Acetyl-CoA + CO2 + Reduced flavodoxin (R10866, EC 1.2.8.1). Catalysed by pyruvate-ferredoxin/flavodoxin oxidoreductase: nifJ.
4) Enzyme N6-(dihydrolipoyl)lysine <=> Enzyme N6-(lipoyl)lysine. Enzyme N6-(dihydrolipoyl)lysine + NAD+ <=> Enzyme N6-(lipoyl)lysine + NADH + H+ (R07618, EC 1.8.1.4). Catalysed by dihydrolipoyl dehydrogenase: lpdA.

Further reactions
- alpha-D-Glucose <=> beta-D-Glucose (R01602, EC 5.1.3.3). Catalysed by aldose 1-epimerase: E1750_03285, E1750_07505, E1750_17250.
- beta-D-Glucose => beta-D-Glucose 6-phosphate. ATP + beta-D-Glucose <=> ADP + beta-D-Glucose 6-phosphate (R01600, EC 2.7.1.2). Catalysed by glucokinase: E1750_03430.
- alpha-D-Glucose 6-phosphate <=> beta-D-Glucose 6-phosphate (R02739, EC 5.3.1.9). Catalysed by glucose-6-phosphate isomerase: E1750_11795.
- alpha-D-Glucose 6-phosphate <=> beta-D-Fructose 6-phosphate (R02740, EC 5.3.1.9). Catalysed by glucose-6-phosphate isomerase: E1750_11795.
- D-Fructose 6-phosphate <=> D-Fructose 1,6-bisphosphate. Diphosphate + D-Fructose 6-phosphate <=> Orthophosphate + D-Fructose 1,6-bisphosphate (R00764, EC 2.7.1.90). Catalysed by ATP-dependent phosphofructokinase / diphosphate-dependent phosphofructokinase: E1750_06295.
- D-Glyceraldehyde 3-phosphate => 3-Phospho-D-glycerate. D-Glyceraldehyde 3-phosphate + NADP+ + H2O <=> 3-Phospho-D-glycerate + NADPH + H+ (R01058, EC 1.2.1.9). Catalysed by glyceraldehyde-3-phosphate dehydrogenase (NADP+): E1750_04425.
- Pyruvate <=> Phosphoenolpyruvate. ATP + Pyruvate + Orthophosphate <=> AMP + Phosphoenolpyruvate + Diphosphate (R00206, EC 2.7.9.1). Catalysed by pyruvate, orthophosphate dikinase: E1750_08895.
- Acetate => Acetyl-CoA. ATP + Acetate + CoA <=> AMP + Diphosphate + Acetyl-CoA (R00235, EC 6.2.1.1). Catalysed by acetyl-CoA synthetase: acs (E1750_08905).
- Acetaldehyde <=> Acetate. Acetaldehyde + NAD+ + H2O <=> Acetate + NADH + H+ (R00710, EC 1.2.1.3). Catalysed by aldehyde dehydrogenase (NAD+): E1750_02705.
- Ethanol <=> Acetaldehyde. Ethanol + NADP+ <=> Acetaldehyde + NADPH + H+ (R00746, EC 1.1.1.2). Catalysed by alcohol dehydrogenase (NADP+): E1750_00915.
- D-Glucose 1-phosphate => alpha-D-Glucose. D-Glucose 1-phosphate + H2O <=> alpha-D-Glucose + Orthophosphate (R00947, EC 3.1.3.10). Catalysed by glucose-1-phosphatase: E1750_07010.
- D-Glucose 1-phosphate <=> alpha-D-Glucose 6-phosphate (R00959, EC 5.4.2.2). Catalysed by phosphoglucomutase: E1750_14975.

Compounds on the reference map, across all species
Pyruvate; Acetyl-CoA; D-Glucose; Acetate; Oxaloacetate; Thiamin diphosphate; Phosphoenolpyruvate; Acetaldehyde; D-Fructose 6-phosphate; D-Glucose 1-phosphate; Glycerone phosphate; D-Glyceraldehyde 3-phosphate; (S)-Lactate; 3-Phospho-D-glycerate; beta-D-Glucose; 3-Phospho-D-glyceroyl phosphate; alpha-D-Glucose; D-Fructose 1,6-bisphosphate; Ethanol; 2-Phospho-D-glycerate; alpha-D-Glucose 6-phosphate; 2,3-Bisphospho-D-glycerate; beta-D-Glucose 6-phosphate; Salicin; 2-(alpha-Hydroxyethyl)thiamine diphosphate; Arbutin; Arbutin 6-phosphate; Salicin 6-phosphate; Enzyme N6-(lipoyl)lysine; Enzyme N6-(dihydrolipoyl)lysine; [Dihydrolipoyllysine-residue acetyltransferase] S-acetyldihydrolipoyllysine

Modules complete in this genome
- Glycolysis, core module involving three-carbon compounds (M00002)
- Gluconeogenesis, oxaloacetate => fructose-6P (M00003)
- Glycolysis (Embden-Meyerhof pathway), glucose => pyruvate (M00001)
- Pyruvate oxidation, pyruvate => acetyl-CoA (M00307)

Related pathways
- Citrate cycle (TCA cycle); Pentose phosphate pathway; Starch and sucrose metabolism; Pyruvate metabolism; Propanoate metabolism; Carbon fixation by Calvin cycle
